Lipoprotein biosynthesis (N-acyl transfer) in Mucilaginibacter pineti

Class: Protein modification. Proteins placed by automatic annotation (unreviewed entries).

Member: apolipoprotein N-acyltransferase (EC 2.3.1.269). Genes: lnt (SAMN05216464_10960, A0A1G7FHE3)
  N-terminal S-1,2-diacyl-sn-glyceryl-L-cysteinyl-[lipoprotein] + a glycerophospholipid = N-acyl-S-1,2-diacyl-sn-glyceryl-L-cysteinyl-[lipoprotein] + a 2-acyl-sn-glycero-3-phospholipid + H(+) [RHEA:48228]
